# Vitamin B6 metabolism - Mus pahari (shrew mouse)
KEGG pathway mpah00750
Organism: Mus pahari (shrew mouse) (Eukaryotes > Animals > Mammals > Rodents)
The steps and any description are KEGG's general ones. This genome's genes are matched to them by orthology.
Class: Metabolism > Metabolism of cofactors and vitamins

Reactions:
  2-Oxo-3-hydroxy-4-phosphobutanoate <=> O-Phospho-4-hydroxy-L-threonine. O-Phospho-4-hydroxy-L-threonine + 2-Oxoglutarate <=> 2-Oxo-3-hydroxy-4-phosphobutanoate + L-Glutamate (R05085, EC 2.6.1.52). Catalysed by phosphoserine aminotransferase: Psat1 (110321220).
  Pyridoxine phosphate => Pyridoxal phosphate. Pyridoxine phosphate + Oxygen <=> Hydrogen peroxide + Pyridoxal phosphate (R00278, EC 1.4.3.5). Catalysed by pyridoxamine 5'-phosphate oxidase: Pnpo (110332205).
  Pyridoxal => Pyridoxal phosphate. ATP + Pyridoxal <=> ADP + Pyridoxal phosphate (R00174, EC 2.7.1.35). Catalysed by pyridoxine kinase: Pdxk (110326837), 110337958.
  Pyridoxal phosphate => Pyridoxal. Pyridoxal phosphate + H2O <=> Pyridoxal + Orthophosphate (R00173, EC 3.1.3.74). Catalysed by pyridoxal phosphatase: Pdxp (110334906); pyridoxal phosphate phosphatase PHOSPHO2: Phospho2 (110318918).
  Pyridoxal => 4-Pyridoxate. Pyridoxal + Oxygen + H2O <=> 4-Pyridoxate + Hydrogen peroxide (R01709, EC 1.2.3.1). Catalysed by aldehyde oxidase: 110321275, Aox1 (110321290), 110321921.
  Pyridoxine <=> Pyridoxal. Pyridoxine + Oxygen <=> Pyridoxal + Hydrogen peroxide (R01711, EC 1.4.3.5). Catalysed by pyridoxamine 5'-phosphate oxidase: Pnpo.
  Pyridoxine => Pyridoxine phosphate. ATP + Pyridoxine <=> ADP + Pyridoxine phosphate (R01909, EC 2.7.1.35). Catalysed by pyridoxine kinase: Pdxk, 110337958.
  Pyridoxine phosphate => Pyridoxine. Pyridoxine + Orthophosphate <=> Pyridoxine phosphate + H2O (R01911, EC 3.1.3.74). Catalysed by pyridoxal phosphatase: Pdxp; pyridoxal phosphate phosphatase PHOSPHO2: Phospho2.
  Pyridoxamine phosphate => Pyridoxal phosphate. Pyridoxamine phosphate + H2O + Oxygen <=> Pyridoxal phosphate + Ammonia + Hydrogen peroxide (R00277, EC 1.4.3.5). Catalysed by pyridoxamine 5'-phosphate oxidase: Pnpo.
  Pyridoxamine <=> Pyridoxal. Pyridoxamine + H2O + Oxygen <=> Pyridoxal + Ammonia + Hydrogen peroxide (R01710, EC 1.4.3.5). Catalysed by pyridoxamine 5'-phosphate oxidase: Pnpo.
  Pyridoxamine => Pyridoxamine phosphate. ATP + Pyridoxamine <=> ADP + Pyridoxamine phosphate (R02493, EC 2.7.1.35). Catalysed by pyridoxine kinase: Pdxk, 110337958.
  Pyridoxamine phosphate => Pyridoxamine. Pyridoxamine + Orthophosphate <=> Pyridoxamine phosphate + H2O (R02494, EC 3.1.3.74). Catalysed by pyridoxal phosphatase: Pdxp; pyridoxal phosphate phosphatase PHOSPHO2: Phospho2.
